A KEGG organism pathway
Organism: Hirundo rustica (Barn swallow) (Eukaryotes > Animals > Birds > Passeriformes)
Genes are placed on KEGG's reference pathway by orthology. The organism may not use every step.

[Genes]
CDK7 (120765782): cyclin-dependent kinase 7 isoform X1 [K02202; EC 2.7.11.22, 2.7.11.23]
TBPL1 (120750283): transcription initiation factor TFIID TATA-box-binding protein [K03120]
TBP (120750295): transcription initiation factor TFIID TATA-box-binding protein [K03120]
TBPL2 (120753991): transcription initiation factor TFIID TATA-box-binding protein [K03120]
GTF2I (120761232): transcription initiation factor TFII-I [K03121]
GTF2A1L (120749955): transcription initiation factor TFIIA large subunit [K03122]
GTF2A1 (120754500): transcription initiation factor TFIIA large subunit [K03122]
GTF2A2 (120758669): transcription initiation factor TFIIA small subunit [K03123]
GTF2B (120756326): transcription initiation factor TFIIB [K03124]
TAF1 (120762093): transcription initiation factor TFIID subunit 1 isoform X3 [K03125; EC 2.3.1.48, 2.7.11.1]
TAF12 (120763183): transcription initiation factor TFIID subunit 12 [K03126]
TAF13 (120748912): transcription initiation factor TFIID subunit 13 [K03127]
TAF2 (120751032): transcription initiation factor TFIID subunit 2 [K03128]
120757649: transcription initiation factor TFIID subunit 4 [K03129]
TAF4 (120760236): transcription initiation factor TFIID subunit 4 [K03129]
TAF4B (120763429): transcription initiation factor TFIID subunit 4 [K03129]
TAF5L (120749803): transcription initiation factor TFIID subunit 5 [K03130]
TAF5 (120755683): transcription initiation factor TFIID subunit 5 [K03130]
TAF6L (120748240): transcription initiation factor TFIID subunit 6 [K03131]
TAF7L (120762104): transcription initiation factor TFIID subunit 7 [K03132]
TAF10 (120748455): transcription initiation factor TFIID subunit 10 [K03134]
TAF11 (120762753): transcription initiation factor TFIID subunit 11 [K03135]
GTF2E1 (120749403): transcription initiation factor TFIIE subunit alpha [K03136]
120752943: transcription initiation factor TFIIE subunit alpha [K03136]
GTF2E2 (120753342): transcription initiation factor TFIIE subunit beta [K03137]
GTF2F1 (120748346): transcription initiation factor TFIIF subunit alpha [K03138]
GTF2F2 (120748834): transcription initiation factor TFIIF subunit beta [K03139; EC 5.6.2.-]
GTF2H1 (120754262): transcription initiation factor TFIIH subunit 1 [K03141]
GTF2H2 (120765625): transcription initiation factor TFIIH subunit 2 [K03142]
GTF2H3 (120760505): transcription initiation factor TFIIH subunit 3 [K03143]
CCNH (120765032): cyclin H [K06634]
MNAT1 (120754166): CDK-activating kinase assembly factor MAT1 [K10842]
ERCC3 (120755045): DNA excision repair protein ERCC-3 [K10843; EC 5.6.2.4]
ERCC2 (120748069): DNA excision repair protein ERCC-2 [K10844; EC 5.6.2.3]
GTF2H5 (120751176): TFIIH basal transcription factor complex TTD-A subunit [K10845]
120764867: transcription initiation factor TFIID subunit 9 [K14535]
TAF8 (120762757): transcription initiation factor TFIID subunit 8 [K14649]
TAF3 (120752233): transcription initiation factor TFIID subunit 3 [K14650]
TAF15 (120761260): TATA-binding protein-associated factor 2N [K14651]

Name of this pathway: Basal transcription factors - Hirundo rustica (Barn swallow)
KEGG pathway hrt03022
Class: Genetic Information Processing > Transcription
